Organism: Solanum tuberosum
Source: PlantRegMap
Method: promoter scan with the factor's binding motif, no further support

Genes with the motif in their promoter (374):
PGSC0003DMG400000074 PGSC0003DMG400000562 PGSC0003DMG400000690 PGSC0003DMG400000781 PGSC0003DMG400000891 PGSC0003DMG400000906 PGSC0003DMG400000936 PGSC0003DMG400001332 PGSC0003DMG400001399 PGSC0003DMG400001467 PGSC0003DMG400001475 PGSC0003DMG400001647 PGSC0003DMG400001846 PGSC0003DMG400002017 PGSC0003DMG400002069 PGSC0003DMG400002070 PGSC0003DMG400002184 PGSC0003DMG400002276 PGSC0003DMG400002518 PGSC0003DMG400002593 PGSC0003DMG400002629 PGSC0003DMG400002959 PGSC0003DMG400002982 PGSC0003DMG400003065 PGSC0003DMG400003211
PGSC0003DMG400003227 PGSC0003DMG400003354 PGSC0003DMG400003583 PGSC0003DMG400003777 PGSC0003DMG400004157 PGSC0003DMG400004538 PGSC0003DMG400004676 PGSC0003DMG400004731 PGSC0003DMG400004754 PGSC0003DMG400004804 PGSC0003DMG400005214 PGSC0003DMG400005473 PGSC0003DMG400005615 PGSC0003DMG400006110 PGSC0003DMG400006125 PGSC0003DMG400006208 PGSC0003DMG400006220 PGSC0003DMG400006253 PGSC0003DMG400006263 PGSC0003DMG400006265 PGSC0003DMG400006266 PGSC0003DMG400006303 PGSC0003DMG400006360 PGSC0003DMG400006594 PGSC0003DMG400006618
PGSC0003DMG400006862 PGSC0003DMG400006905 PGSC0003DMG400006907 PGSC0003DMG400006995 PGSC0003DMG400007076 PGSC0003DMG400007102 PGSC0003DMG400007234 PGSC0003DMG400007481 PGSC0003DMG400007524 PGSC0003DMG400007879 PGSC0003DMG400007884 PGSC0003DMG400007905 PGSC0003DMG400007916 PGSC0003DMG400008493 PGSC0003DMG400008947 PGSC0003DMG400009181 PGSC0003DMG400009265 PGSC0003DMG400009393 PGSC0003DMG400009686 PGSC0003DMG400009705 PGSC0003DMG400009894 PGSC0003DMG400010240 PGSC0003DMG400010577 PGSC0003DMG400010694 PGSC0003DMG400011173
PGSC0003DMG400011217 PGSC0003DMG400011276 PGSC0003DMG400011628 PGSC0003DMG400011637 PGSC0003DMG400011820 PGSC0003DMG400011906 PGSC0003DMG400011909 PGSC0003DMG400012026 PGSC0003DMG400012123 PGSC0003DMG400012130 PGSC0003DMG400012159 PGSC0003DMG400012223 PGSC0003DMG400012269 PGSC0003DMG400012554 PGSC0003DMG400012625 PGSC0003DMG400012776 PGSC0003DMG400012826 PGSC0003DMG400012829 PGSC0003DMG400013094 PGSC0003DMG400013135 PGSC0003DMG400013192 PGSC0003DMG400013340 PGSC0003DMG400013348 PGSC0003DMG400013525 PGSC0003DMG400013586
PGSC0003DMG400013859 PGSC0003DMG400014228 PGSC0003DMG400014314 PGSC0003DMG400014751 PGSC0003DMG400014928 PGSC0003DMG400015472 PGSC0003DMG400015626 PGSC0003DMG400015631 PGSC0003DMG400015835 PGSC0003DMG400015840 PGSC0003DMG400016032 PGSC0003DMG400016124 PGSC0003DMG400016326 PGSC0003DMG400016570 PGSC0003DMG400016872 PGSC0003DMG400016939 PGSC0003DMG400017149 PGSC0003DMG400017229 PGSC0003DMG400017294 PGSC0003DMG400017330 PGSC0003DMG400017476 PGSC0003DMG400017479 PGSC0003DMG400017488 PGSC0003DMG400017689 PGSC0003DMG400017990
PGSC0003DMG400018092 PGSC0003DMG400018550 PGSC0003DMG400018584 PGSC0003DMG400018602 PGSC0003DMG400018694 PGSC0003DMG400018704 PGSC0003DMG400018712 PGSC0003DMG400018720 PGSC0003DMG400018749 PGSC0003DMG400018782 PGSC0003DMG400018801 PGSC0003DMG400019159 PGSC0003DMG400019328 PGSC0003DMG400019333 PGSC0003DMG400019395 PGSC0003DMG400019514 PGSC0003DMG400019846 PGSC0003DMG400020066 PGSC0003DMG400020142 PGSC0003DMG400020226 PGSC0003DMG400020388 PGSC0003DMG400020476 PGSC0003DMG400020506 PGSC0003DMG400020563 PGSC0003DMG400021152
PGSC0003DMG400021359 PGSC0003DMG400021400 PGSC0003DMG400021599 PGSC0003DMG400021607 PGSC0003DMG400021768 PGSC0003DMG400021821 PGSC0003DMG400022063 PGSC0003DMG400022078 PGSC0003DMG400022361 PGSC0003DMG400022698 PGSC0003DMG400022782 PGSC0003DMG400022837 PGSC0003DMG400022891 PGSC0003DMG400022952 PGSC0003DMG400022962 PGSC0003DMG400022978 PGSC0003DMG400023005 PGSC0003DMG400023113 PGSC0003DMG400023397 PGSC0003DMG400023470 PGSC0003DMG400023555 PGSC0003DMG400023700 PGSC0003DMG400023754 PGSC0003DMG400024036 PGSC0003DMG400024055
PGSC0003DMG400024291 PGSC0003DMG400024459 PGSC0003DMG400024605 PGSC0003DMG400024996 PGSC0003DMG400025139 PGSC0003DMG400025200 PGSC0003DMG400025538 PGSC0003DMG400025561 PGSC0003DMG400025752 PGSC0003DMG400025967 PGSC0003DMG400026226 PGSC0003DMG400026522 PGSC0003DMG400026615 PGSC0003DMG400027009 PGSC0003DMG400027117 PGSC0003DMG400027232 PGSC0003DMG400027447 PGSC0003DMG400027748 PGSC0003DMG400027749 PGSC0003DMG400027910 PGSC0003DMG400027941 PGSC0003DMG400028270 PGSC0003DMG400028637 PGSC0003DMG400028710 PGSC0003DMG400028881
PGSC0003DMG400029047 PGSC0003DMG400029165 PGSC0003DMG400029634 PGSC0003DMG400029851 PGSC0003DMG400029868 PGSC0003DMG400029920 PGSC0003DMG400029937 PGSC0003DMG400030103 PGSC0003DMG400030361 PGSC0003DMG400030408 PGSC0003DMG400030409 PGSC0003DMG400030445 PGSC0003DMG400030483 PGSC0003DMG400030484 PGSC0003DMG400030498 PGSC0003DMG400030548 PGSC0003DMG400030676 PGSC0003DMG400030755 PGSC0003DMG400031067 PGSC0003DMG400031271 PGSC0003DMG400031402 PGSC0003DMG400031529 PGSC0003DMG400032268 PGSC0003DMG400034122 PGSC0003DMG400034452
PGSC0003DMG400034526 PGSC0003DMG400034618 PGSC0003DMG400034765 PGSC0003DMG400034849 PGSC0003DMG400034851 PGSC0003DMG400034881 PGSC0003DMG400034912 PGSC0003DMG400034937 PGSC0003DMG400035099 PGSC0003DMG400035164 PGSC0003DMG400035229 PGSC0003DMG400035386 PGSC0003DMG400035397 PGSC0003DMG400035705 PGSC0003DMG400035816 PGSC0003DMG400036195 PGSC0003DMG400036257 PGSC0003DMG400036397 PGSC0003DMG400036534 PGSC0003DMG400036597 PGSC0003DMG400036782 PGSC0003DMG400036886 PGSC0003DMG400037125 PGSC0003DMG400037192 PGSC0003DMG400037285
PGSC0003DMG400037291 PGSC0003DMG400037360 PGSC0003DMG400037559 PGSC0003DMG400037671 PGSC0003DMG400037763 PGSC0003DMG400037895 PGSC0003DMG400038362 PGSC0003DMG400038615 PGSC0003DMG400038670 PGSC0003DMG400038747 PGSC0003DMG400038849 PGSC0003DMG400039234 PGSC0003DMG400039287 PGSC0003DMG400039392 PGSC0003DMG400039399 PGSC0003DMG400039407 PGSC0003DMG400039435 PGSC0003DMG400039438 PGSC0003DMG400039477 PGSC0003DMG400039524 PGSC0003DMG400039544 PGSC0003DMG400039741 PGSC0003DMG400039804 PGSC0003DMG400039856 PGSC0003DMG400040052
PGSC0003DMG400040209 PGSC0003DMG400040402 PGSC0003DMG400040422 PGSC0003DMG400040530 PGSC0003DMG400040558 PGSC0003DMG400040592 PGSC0003DMG400040626 PGSC0003DMG400040745 PGSC0003DMG400040806 PGSC0003DMG400040880 PGSC0003DMG400040917 PGSC0003DMG400041010 PGSC0003DMG400041081 PGSC0003DMG400041161 PGSC0003DMG400041320 PGSC0003DMG400041340 PGSC0003DMG400041603 PGSC0003DMG400041634 PGSC0003DMG400041735 PGSC0003DMG400041739 PGSC0003DMG400041826 PGSC0003DMG400042301 PGSC0003DMG400042449 PGSC0003DMG400042683 PGSC0003DMG400042778
PGSC0003DMG400042840 PGSC0003DMG400042909 PGSC0003DMG400042940 PGSC0003DMG400042950 PGSC0003DMG400043024 PGSC0003DMG400043101 PGSC0003DMG400043472 PGSC0003DMG400043564 PGSC0003DMG400043709 PGSC0003DMG400044282 PGSC0003DMG400044438 PGSC0003DMG400044594 PGSC0003DMG400044621 PGSC0003DMG400044688 PGSC0003DMG400044702 PGSC0003DMG400044804 PGSC0003DMG400045108 PGSC0003DMG400045338 PGSC0003DMG400045378 PGSC0003DMG400045381 PGSC0003DMG400045586 PGSC0003DMG400045740 PGSC0003DMG400045868 PGSC0003DMG400045916 PGSC0003DMG400045919
PGSC0003DMG400046036 PGSC0003DMG400046145 PGSC0003DMG400046178 PGSC0003DMG400046257 PGSC0003DMG400046259 PGSC0003DMG400046264 PGSC0003DMG400046359 PGSC0003DMG400046915 PGSC0003DMG400047071 PGSC0003DMG400047148 PGSC0003DMG400047246 PGSC0003DMG400047264 PGSC0003DMG400047346 PGSC0003DMG401002917 PGSC0003DMG401002977 PGSC0003DMG401004803 PGSC0003DMG401005949 PGSC0003DMG401007388 PGSC0003DMG401007955 PGSC0003DMG401011681 PGSC0003DMG401015240 PGSC0003DMG401021357 PGSC0003DMG401022197 PGSC0003DMG401022215 PGSC0003DMG401022780
PGSC0003DMG401023448 PGSC0003DMG401023991 PGSC0003DMG401026315 PGSC0003DMG401026555 PGSC0003DMG401026561 PGSC0003DMG401027811 PGSC0003DMG401028586 PGSC0003DMG401029009 PGSC0003DMG402002177 PGSC0003DMG402002349 PGSC0003DMG402005954 PGSC0003DMG402009392 PGSC0003DMG402021419 PGSC0003DMG402023760 PGSC0003DMG402026555 PGSC0003DMG402026561 PGSC0003DMG402026624 PGSC0003DMG402026940 PGSC0003DMG402027324 PGSC0003DMG402029345 PGSC0003DMG402031322 PGSC0003DMG402031520 PGSC0003DMG403009323 SRE1A

Regulon: PGSC0003DMG400016769 targets
